Pyrimidine metabolism in Deinococcus swuensis DY59
Subsystem of EMBL GEMs Deinococcus swuensis DY59, a genome-scale metabolic model of Deinococcus swuensis DY59. It holds 5 reactions and 4 genes.
The model file names no subsystems; reactions are grouped by the subsystem or pathway that their identifiers have in BiGG, VMH, KEGG or MetaCyc, so a group may be only a fragment of its pathway.

reaction | equation | compartment | EC | gene rule | PMID
DCTPD2: DCTP deaminase | CTP + H+ + H2O => Ammonium + UTP | cytosol | 3.5.4.13 | WP_039686259.1 | -
PYNP1: Pyrimidine-nucleoside phosphorylase (cytosine) | Cytosine + Alpha-D-Ribose 1-phosphate => Cytidine + Phosphate | cytosol | 2.4.2.2 | WP_039681577.1 | -
ITCY: ITP:cytidine 5'-phosphotransferase | Cytidine + ITP => CMP + H+ + IDP | cytosol | 2.7.1.48 | WP_039685329.1 | -
PYK5: Pyruvate kinase(5) | H+ + IDP + Phosphoenolpyruvate => ITP + Pyruvate | cytosol | 2.7.1.40 | WP_039681506.1 | -
URIK3: Uridine kinase (ITP:Uridine) | ITP + Uridine => H+ + IDP + UMP | cytosol | 2.7.1.48 | WP_039685329.1 | -